Folate biosynthesis in Flavobacterium filum DSM 17961
Subsystem of EMBL GEMs Flavobacterium filum DSM 17961, a genome-scale metabolic model of Flavobacterium filum DSM 17961. It holds 3 reactions and 3 genes.
The model file names no subsystems; reactions are grouped by the subsystem or pathway that their identifiers have in BiGG, VMH, KEGG or MetaCyc, so a group may be only a fragment of its pathway.

- Dihydroneopterin -> Glycolaldehyde + 2 Amino 4 hydroxy 6 hydroxymethyl 7 8 dihydropteridine in the cytosol. Dihydroneopterin aldolase, encoded by WP_026709811.1.
- 4-Aminobenzoate + 2 Amino 4 hydroxy 6 hydroxymethyl 7 8 dihydropteridine -> Dihydropteroate + H2O in the cytosol. Dihydropteroate synthase, encoded by WP_026712232.1.
- Chorismate + Ammonium -> 4-amino-4-deoxychorismate + H2O in the cytosol. PABB (EC 2.6.1.85), encoded by WP_035655821.1.